# Rab24
Organism: Mus musculus (translated from human by orthology)
Evidence: text mining, prediction, high-throughput screens or automatic expansion of pathway diagrams; not curated as such by hand
Identifier: P35290
Protein name: Ras-related protein Rab-24

Text-mined or predicted regulation:
Transcription factors without a cited paper, each regulates transcription of Rab24: Ctcf, Esr1, Tfap2c [PAZAR, DoRothEA confidence D]; Usf1 [ENCODE-proximal]